L-serine biosynthesis in Glycomyces sambucus

Class: Amino-acid biosynthesis. Proteins placed by automatic annotation (unreviewed entries).

Sub-pathway: L-serine from 3-phospho-D-glycerate
Step 1 of 3: phosphoglycerate dehydrogenase (EC 1.1.1.95); 2-oxoglutarate reductase (EC 1.1.1.399). Genes: SAMN05216298_5143 (A0A1G9MSR0)
  (2R)-3-phosphoglycerate + NAD(+) = 3-phosphooxypyruvate + NADH + H(+) [RHEA:12641]
  (R)-2-hydroxyglutarate + NAD(+) = 2-oxoglutarate + NADH + H(+) [RHEA:49612]
Step 2 of 3: phosphoserine transaminase (EC 2.6.1.52). Genes: SAMN05216298_0098 (A0A1G9N3P4)
  O-phospho-L-serine + 2-oxoglutarate = 3-phosphooxypyruvate + L-glutamate [RHEA:14329]
  4-(phosphooxy)-L-threonine + 2-oxoglutarate = (R)-3-hydroxy-2-oxo-4-phosphooxybutanoate + L-glutamate [RHEA:16573]
